MapMan bin: Cell cycle organisation > DNA replication > elongation
Species: Gossypium hirsutum
Database: MapMan bin assignment (PLAZA 5.0)
Identifier: 13.2.3
Parent bin: Cell cycle organisation > DNA replication
Child terms with annotated genes: Cell cycle organisation > DNA replication > elongation > DNA polymerase alpha complex (8); Cell cycle organisation > DNA replication > elongation > DNA polymerase delta complex (13); Cell cycle organisation > DNA replication > elongation > DNA polymerase epsilon complex (7); Cell cycle organisation > DNA replication > elongation > DNA-tracking platform (16); Cell cycle organisation > DNA replication > elongation > single-stranded-DNA binding RPA complex (14)

Cell cycle organisation > DNA replication > elongation > DNA polymerase alpha complex (8):
- Gohir.A11G193200
- Gohir.D02G146900
- Gohir.D05G312350
- Gohir.D12G237200
- Gohir.D11G200300
- Gohir.A03G117000
- Gohir.A12G236000
- Gohir.A05G311350

Cell cycle organisation > DNA replication > elongation > DNA polymerase delta complex (13):
- Gohir.A11G225900
- Gohir.A13G157700
- Gohir.D13G143900
- Gohir.D11G234500
- Gohir.A01G051100
- Gohir.D01G040900
- Gohir.A13G139100
- Gohir.D13G162800
- Gohir.D05G340400
- Gohir.D04G090500
- Gohir.A13G001000
- Gohir.A04G043100
- Gohir.A04G055778

Cell cycle organisation > DNA replication > elongation > DNA polymerase epsilon complex (7):
- Gohir.A05G082500
- Gohir.D05G004300
- Gohir.D05G085400
- Gohir.A05G003900
- Gohir.A05G080500
- Gohir.D05G083500
- Gohir.D02G140050

Cell cycle organisation > DNA replication > elongation > DNA-tracking platform (16):
Gohir.D13G166600, Gohir.A05G395800, Gohir.A03G048100, Gohir.A05G236800, Gohir.A06G046900, Gohir.A11G229200, Gohir.D13G230500, Gohir.D03G153500, Gohir.A03G018100, Gohir.D03G118900, Gohir.D06G047200, Gohir.A13G163700, Gohir.A13G225400, Gohir.D04G019200, Gohir.D11G241300, Gohir.D05G238900

Cell cycle organisation > DNA replication > elongation > single-stranded-DNA binding RPA complex (14):
Gohir.A11G319200, Gohir.D03G096700, Gohir.D13G186100, Gohir.A03G070300, Gohir.A12G202700, Gohir.D05G068000, Gohir.D13G197000, Gohir.A05G004300, Gohir.D05G005100, Gohir.A13G191600, Gohir.D12G205400, Gohir.A05G065400, Gohir.D11G338500, Gohir.A13G178000
